Organism: Durio zibethinus
Source: MapMan bin assignment (PLAZA 5.0)

Genes assigned to this bin (9):
Duzib138G1769, Duzib211G0007, Duzib116G0842, Duzib211G0701, Duzib138G0415, Duzib138G1686, Duzib047G0002, Duzib138G0573, Duzib138G1889

MapMan bin: Redox homeostasis > glutathione-based redox regulation > glutathione S-transferase activities > class phi glutathione S-transferase
Identifier: 10.3.3.4
Parent bin: Redox homeostasis > glutathione-based redox regulation > glutathione S-transferase activities
